Photosynthesis > photophosphorylation > linear electron flow > ferredoxin-NADP reductase activity > ferredoxin-NADP reductase membrane-tethering
Solanum tuberosum, MapMan bin assignment (Mercator4 v7, UniTato)

Identifier: 1.1.5.2.3
Parent bin: Photosynthesis > photophosphorylation > linear electron flow > ferredoxin-NADP reductase activity
Child terms with annotated genes: Photosynthesis > photophosphorylation > linear electron flow > ferredoxin-NADP reductase activity > ferredoxin-NADP reductase membrane-tethering > recruitment protein *(TROL) (2); 1 > 1 > 5 > 2 > 3 > 2 (1)

Photosynthesis > photophosphorylation > linear electron flow > ferredoxin-NADP reductase activity > ferredoxin-NADP reductase membrane-tethering > recruitment protein *(TROL) (2):
Soltu.DM.01G034770, Soltu.DM.10G005580

1 > 1 > 5 > 2 > 3 > 2 (1):
- Soltu.DM.10G015520
